Organism: Polycladomyces abyssicola JIR-001, genome GCF_018326425.1 (Bacilli); 2 of 2 orthologous groups of one pathway present.

- AdhE, Succinate-semialdehyde dehydrogenase (COG1012; EC 1.2.1.16): KI215_RS01375 (WP_212773845.1, 518 aa), KI215_RS02100 (WP_212773956.1, 493 aa), KI215_RS02925 (WP_212774097.1, 510 aa), KI215_RS03065 (WP_212774122.1, 486 aa), KI215_RS03890 (WP_212774272.1, 499 aa), KI215_RS06140 (WP_212774669.1, 481 aa), KI215_RS06210 (WP_212774683.1, 491 aa), KI215_RS06815 (WP_212775101.1, 483 aa), KI215_RS12965 (WP_212773133.1, 498 aa), KI215_RS13810 (WP_212773277.1, 515 aa), KI215_RS14905 (WP_212773471.1, 479 aa), KI215_RS15410 (WP_212775239.1, 474 aa)
  (1) succinate semialdehyde + NADP(+) + H2O = succinate + NADPH + 2 H(+). (2) succinate semialdehyde + NAD(+) + H2O = succinate + NADH + 2 H(+)
- PutA, Proline dehydrogenase (COG0506; EC 1.5.5.2): KI215_RS13815 (WP_212773278.1, 306 aa)
  L-proline + a quinone = (S)-1-pyrroline-5-carboxylate + a quinol + H(+)

Pathway or system: Proline degradation.
